Myo-inositol biosynthesis

Organism: Amborella trichopoda
Source: Plant Reactome R-ATR-1119378; GO: inositol biosynthetic process (GO:0006021)

Inferred computationally, by protein orthology, from the curated rice pathway; names of forms and residue numbers follow that pathway's proteins.

Part of: Secondary metabolism

Steps:

Step 1. Conversion of Glu-6P into Inositol-3P
Glc6P → I3P
Compartment: cytosol
Enzyme or catalyst: MIPS2, inositol-3-phosphate synthase activity (EC 5.5.1.4)
Where:
  Glc6P = D-glucopyranose 6-phosphate
  I3P = 1D-myo-inositol 3-phosphate

Genes (1): MIPS2